One subsystem of Gut microbiome atlas model msp_0813, a genome-scale metabolic model of unclassified Muribaculaceae (metagenomic species pangenome msp_0813): 3 reactions.
The model file names no subsystems; reactions are grouped by the subsystem or pathway that their identifiers have in BiGG, VMH, KEGG or MetaCyc, so a group may be only a fragment of its pathway.

1. 3'-Phospho-5'-adenylyl sulfate 3'(2')-phosphohydrolase, EC 3.1.3.7
   H2O + 3-phosphoadenylylsulfate -> Phosphate + H+ + APS  (cytosol)

2. Sulfur:oxygen oxidoreductase, EC 1.13.11.18
   H2O + O2 + S -> H+ + Sulfite  (cytosol)

3. adenosine 3',5'-bisphosphate,sulfite:oxidized-thioredoxin oxidoreductase, EC 1.8.4.8
   3-phosphoadenylylsulfate + trdrd -> Adenosine 3-5-bisphosphate + Sulfite + trdox  (cytosol)

Subsystem: Sulfur metabolism